# Protein biosynthesis > ribosome biogenesis > large ribosomal subunit (LSU) > LSU processome > pre-60S ribosomal subunit nuclear assembly > PES-BOP1-WDR12 (PeBoW) complex > component BOP1

Organism: Lolium perenne
Source: MapMan bin assignment (PLAZA 5.0)

Genes assigned to this bin (1):
- V3.Lp_chr3_0G2178

Identifier: 17.1.2.2.1.10.2
Parent bin: Protein biosynthesis > ribosome biogenesis > large ribosomal subunit (LSU) > LSU processome > pre-60S ribosomal subunit nuclear assembly > PES-BOP1-WDR12 (PeBoW) complex
